Organism: Durio zibethinus
Source: MapMan bin assignment (PLAZA 5.0)

Genes assigned to this bin (2):
- Duzib170G0246
- Duzib213G0424

MapMan bin: Protein translocation > mitochondrion > inner mitochondrion membrane TIM translocation system > phosphatase component Tim50
Identifier: 23.2.3.7
Parent bin: Protein translocation > mitochondrion > inner mitochondrion membrane TIM translocation system
